Organism: Mus musculus
Source: Rat Genome Database disease ontology annotations
Evidence codes: ISO sequence orthology

Genes annotated directly (2):
- Crhr1 (corticotropin releasing hormone receptor 1): ISO PMID:20096320
- Crhr2 (corticotropin releasing hormone receptor 2): ISO PMID:20096320

Further genes annotated to more specific terms (19):
Bdnf, Cbs, Cldn1, Efnb2, Ephb2, Fos, Gdnf, Htr3a, Htr7, Ikbkg, Il10, Il33, Mir21a, Mlxipl, Nos3, Pdia3, Rnf43, Rpsa, Tpsab1

Disease: functional colonic disease
Chronic or recurrent colonic disorders without an identifiable structural or biochemical explanation. The widely recognized IRRITABLE BOWEL SYNDROME falls into this category.
Identifier: DOID:3877
Synonyms: functional colonic diseases
Parent terms: is a colonic disease
Child terms with annotated genes: irritable bowel syndrome (21)
